L-serine biosynthesis in Cordyceps fumosorosea ARSEF 2679

Class: Amino-acid biosynthesis. Proteins placed by automatic annotation (unreviewed entries).

Sub-pathway: L-serine from 3-phospho-D-glycerate
Step 1 of 3: phosphoglycerate dehydrogenase (EC 1.1.1.95); 2-oxoglutarate reductase (EC 1.1.1.399). Genes: ISF_04063 (A0A167YE16)
  (2R)-3-phosphoglycerate + NAD(+) = 3-phosphooxypyruvate + NADH + H(+) [RHEA:12641]
  (R)-2-hydroxyglutarate + NAD(+) = 2-oxoglutarate + NADH + H(+) [RHEA:49612]
Step 2 of 3: phosphoserine transaminase (EC 2.6.1.52). Genes: ISF_01517 (A0A162LLM9)
  O-phospho-L-serine + 2-oxoglutarate = 3-phosphooxypyruvate + L-glutamate [RHEA:14329]
  4-(phosphooxy)-L-threonine + 2-oxoglutarate = (R)-3-hydroxy-2-oxo-4-phosphooxybutanoate + L-glutamate [RHEA:16573]

Not placed at a step:
Other members. Genes: ISF_05734 (A0A167TKJ0)
